AGORA2 Anaerofustis stercorihominis DSM 17244: Thiamine metabolism
Organism: Anaerofustis stercorihominis DSM 17244
12 reactions and 18 genes.

- 5-amino-1-(5-phospho-D-ribosyl)imidazole + H2O → 4-Amino-5-hydroxymethyl-2-methylpyrimidine + glycolaldehyde + 0.5 O2 + phosphate in the cytosol. 4-amino-5-hydroxymethyl-2-methylpyrimidine synthetase, encoded by 6666666.58838.peg.1268.
- 4-Amino-5-hydroxymethyl-2-methylpyrimidine + ATP → 4-Amino-2-methyl-5-phosphomethylpyrimidine + ADP + H+ in the cytosol. hydroxymethylpyrimidine kinase (ATP) (EC 2.7.1.49), encoded by 6666666.58838.peg.615.
- 4-Amino-2-methyl-5-phosphomethylpyrimidine + ATP → 2-Methyl-4-amino-5-hydroxymethylpyrimidine diphosphate + ADP in the cytosol. phosphomethylpyrimidine kinase (EC 2.7.4.7), encoded by 445971.6.298_18.peg.
- 2-Methyl-4-amino-5-hydroxymethylpyrimidine diphosphate + 4-Methyl-5-(2-phosphoethyl)-thiazole + H+ → Diphosphate + Thiamin monophosphate in the cytosol. thiamine-phosphate diphosphorylase (EC 2.5.1.3), encoded by 6666666.58838.peg.614 or 6666666.58838.peg.1278.
- ATP + Thiamin monophosphate → ADP + Thiamine diphosphate in the cytosol. thiamine-phosphate kinase (EC 2.7.4.16), encoded by 6666666.58838.peg.1474.
- 2-Methyl-4-amino-5-hydroxymethylpyrimidine diphosphate + 4-Methyl-5-[2-(phosphonooxy)ethyl]-1,3-thiazole-2-carboxylate + 2 H+ ⇌ CO2 + Diphosphate + Thiamin monophosphate in the cytosol. Thiamine-phosphate diphosphorylase, encoded by 445971.6.297_5.peg.
- 5-amino-1-(5-phospho-D-ribosyl)imidazole + H2O + NAD+ → 4-Amino-2-methyl-5-phosphomethylpyrimidine + 2 Formate + 3 H+ + NADH in the cytosol. 4-amino-2-methyl-5-phosphomethylpyrimidine synthetase, encoded by 6666666.58838.peg.1255.
- 4-Methyl-5-(2-hydroxyethyl)-thiazole + ATP → 4-Methyl-5-(2-phosphoethyl)-thiazole + ADP + H+ in the cytosol. hydroxyethylthiazole kinase (EC 2.7.1.50), encoded by 6666666.58838.peg.613.
- Adenylyl-[ThiS protein] + S-sulfanylcysteine-[IscS protein] + NADPH ⇌ AMP + HS-[IscS protein] + NADP+ + Thiocarboxy-[ThiS protein] in the cytosol. tRNA uracil 4-sulfurtransferase, encoded by 445971.6.452_15.peg.
- 1-deoxy-D-xylulose 5-phosphate + Iminoglycine + Thiocarboxy-[ThiS protein] ⇌ 2-[(2R,5Z)-2-Carboxy-4-methylthiazol-5(2H)-ylidene]ethyl phosphate + 2 H2O + H+ + [ThiS protein] in the cytosol. Thiazole synthase, encoded by 445971.6.1267.peg.
- ATP + L-cysteine + 1-deoxy-D-xylulose 5-phosphate + L-tyrosine → 4-Hydroxy-benzyl alcohol + 4-Methyl-5-(2-phosphoethyl)-thiazole + L-alanine + AMP + CO2 + H2O + H+ + Diphosphate in the cytosol. thiazole phosphate synthesis, encoded by 6666666.58838.peg.1281 and 6666666.58838.peg.1280 and (6666666.58838.peg.773 or 6666666.58838.peg.1984) and 6666666.58838.peg.1279 and 6666666.58838.peg.1282.
- ATP + Thiamin → AMP + H+ + Thiamine diphosphate in the cytosol. Thiamin Pyrophosphokinase (Ec 2.7.6.2), encoded by 6666666.58838.peg.68.

Genes: 6666666.58838.peg.1268, 6666666.58838.peg.1255, 445971.6.1267.peg, 6666666.58838.peg.613, 6666666.58838.peg.615, 445971.6.298_18.peg, 445971.6.452_15.peg, 6666666.58838.peg.1281, 6666666.58838.peg.1280, 6666666.58838.peg.773, 6666666.58838.peg.1984, 6666666.58838.peg.1279, 6666666.58838.peg.1282, 6666666.58838.peg.68, 6666666.58838.peg.1474, 6666666.58838.peg.614, 6666666.58838.peg.1278, 445971.6.297_5.peg